Purine and Pyrimidine Biosynthesis in Enteractinococcus helveticum UASWS1574
Subsystem of EMBL GEMs Enteractinococcus helveticum UASWS1574, a genome-scale metabolic model of Enteractinococcus helveticum UASWS1574. It holds 21 reactions and 22 genes.
The model file names no subsystems; reactions are grouped by the subsystem or pathway that their identifiers have in BiGG, VMH, KEGG or MetaCyc, so a group may be only a fragment of its pathway.

1. Adenylosuccinate synthase (ADSS), EC 6.3.4.4
   L-Aspartate + GTP + IMP → N6-(1,2-Dicarboxyethyl)-AMP + GDP + 2 H+ + Phosphate  (cytosol)
   Genes: WP_043057247.1

2. Adenylsuccinate lyase (ADSL1r), EC 4.3.2.2
   N6-(1,2-Dicarboxyethyl)-AMP ⇌ AMP + Fumarate  (cytosol)
   Genes: WP_043057658.1

3. Adenylosuccinate lyase (ADSL2r), EC 4.3.2.2
   (S)-2-[5-Amino-1-(5-phospho-D-ribosyl)imidazole-4-carboxamido]succinate ⇌ 5-Amino-1-(5-Phospho-D-ribosyl)imidazole-4-carboxamide + Fumarate  (cytosol)
   Genes: WP_043057658.1

4. Phosphoribosylaminoimidazolecarboxamide formyltransferase (AICART), EC 2.1.2.3
   10-Formyltetrahydrofolate + 5-Amino-1-(5-Phospho-D-ribosyl)imidazole-4-carboxamide ⇌ 5-Formamido-1-(5-phospho-D-ribosyl)imidazole-4-carboxamide + 5,6,7,8-Tetrahydrofolate  (cytosol)
   Genes: WP_043057486.1

5. IMP cyclohydrolase (IMPC), EC 3.5.4.10
   H2O + IMP ⇌ 5-Formamido-1-(5-phospho-D-ribosyl)imidazole-4-carboxamide  (cytosol)
   Genes: WP_043057486.1

6. Phosphoribosylglycinamide formyltransferase (GARFT), EC 2.1.2.2
   10-Formyltetrahydrofolate + N1-(5-Phospho-D-ribosyl)glycinamide ⇌ N2-Formyl-N1-(5-phospho-D-ribosyl)glycinamide + H+ + 5,6,7,8-Tetrahydrofolate  (cytosol)
   Genes: WP_043057487.1

7. Phosphoribosylformylglycinamidine synthase (PRFGS), EC 6.3.5.3
   ATP + N2-Formyl-N1-(5-phospho-D-ribosyl)glycinamide + L-Glutamine + H2O → ADP + 2-(Formamido)-N1-(5-phospho-D-ribosyl)acetamidine + L-Glutamate + H+ + Phosphate  (cytosol)
   Genes: WP_043056673.1 and WP_043056674.1

8. Phosphoribosylaminoimidazole synthase (PRAIS), EC 6.3.3.1
   ATP + 2-(Formamido)-N1-(5-phospho-D-ribosyl)acetamidine → ADP + 5-amino-1-(5-phospho-D-ribosyl)imidazole + 2 H+ + Phosphate  (cytosol)
   Genes: WP_043058987.1

9. Aspartate carbamoyltransferase (ASPCT), EC 2.1.3.2
   L-Aspartate + Carbamoyl phosphate → N-Carbamoyl-L-aspartate + H+ + Phosphate  (cytosol)
   Genes: WP_043057941.1

10. Dihydroorotase (DHORTS), EC 3.5.2.3
   (S)-Dihydroorotate + H2O ⇌ N-Carbamoyl-L-aspartate + H+  (cytosol)
   Genes: WP_043057942.1

11. CTP synthase (glutamine) (CTPS2), EC 6.3.4.2
   ATP + L-Glutamine + H2O + UTP → ADP + CTP + L-Glutamate + 2 H+ + Phosphate  (cytosol)

12. Dihydoorotic acid dehydrogenase (quinone8) (DHORD2)
   (S)-Dihydroorotate + Ubiquinone-8 → Orotate + Ubiquinol-8  (cytosol)
   Genes: WP_043057972.1

13. Orotate phosphoribosyltransferase (ORPT), EC 2.4.2.10
   Orotidine 5'-phosphate + Diphosphate ⇌ Orotate + 5-Phospho-alpha-D-ribose 1-diphosphate  (cytosol)
   Genes: WP_043056038.1

14. Glutamine phosphoribosyldiphosphate amidotransferase (GLUPRT), EC 2.4.2.14
   L-Glutamine + H2O + 5-Phospho-alpha-D-ribose 1-diphosphate → L-Glutamate + Diphosphate + 5-Phospho-beta-D-ribosylamine  (cytosol)
   Genes: WP_043055717.1 or WP_082911764.1

15. Phosphoribosylglycinamide synthase (PRAGSr), EC 6.3.4.13
   ATP + Glycine + 5-Phospho-beta-D-ribosylamine ⇌ ADP + N1-(5-Phospho-D-ribosyl)glycinamide + H+ + Phosphate  (cytosol)
   Genes: WP_043058874.1

16. Dihydroorotic acid (menaquinone-8) (DHORD5)
   (S)-Dihydroorotate + Menaquinone 8 → Menaquinol 8 + Orotate  (cytosol)
   Genes: WP_043057972.1

17. IMP dehydrogenase (IMPD), EC 1.1.1.205
   H2O + IMP + NAD+ → H+ + NADH + Xanthosine 5'-phosphate  (cytosol)
   Genes: WP_043055585.1 or WP_043058691.1 or (WP_043057028.1 and WP_043058691.1 and WP_043058692.1)

18. GMP synthase (GMPS), EC 6.3.5.2
   ATP + Ammonium + Xanthosine 5'-phosphate → AMP + GMP + 2 H+ + Diphosphate  (cytosol)
   Genes: WP_052504907.1

19. GMP synthase (GMPS2), EC 6.3.5.2
   ATP + L-Glutamine + H2O + Xanthosine 5'-phosphate → AMP + L-Glutamate + GMP + 2 H+ + Diphosphate  (cytosol)
   Genes: WP_043058689.1 or WP_052504907.1

20. Orotidine-5'-phosphate decarboxylase (OMPDC), EC 4.1.1.23
   H+ + Orotidine 5'-phosphate → CO2 + UMP  (cytosol)
   Genes: WP_043057945.1

21. Phosphoribosylaminoimidazolesuccinocarboxamide synthase (PRASCSi), EC 6.3.2.6
   5-amino-1-(5-phospho-D-ribosyl)imidazole-4-carboxylate + L-Aspartate + ATP → (S)-2-[5-Amino-1-(5-phospho-D-ribosyl)imidazole-4-carboxamido]succinate + ADP + H+ + Phosphate  (cytosol)
   Genes: WP_043058873.1